A KEGG organism pathway
Organism: Janibacter sp. YB324 (Prokaryotes > Bacteria > Actinomycetota > Janibacter)
Derived from the reference map by orthology, which does not show that the pathway is active here.
Only part of this genome's gene assignments is listed here.

Genes:
  rplA (H7A72_02750): large subunit ribosomal protein L1 [K02863]
  rplJ (H7A72_02755): large subunit ribosomal protein L10 [K02864]
  rplK (H7A72_02745): large subunit ribosomal protein L11 [K02867]
  rplN (H7A72_02895): large subunit ribosomal protein L14 [K02874]
  rplO (H7A72_02940): large subunit ribosomal protein L15 [K02876]
  rplP (H7A72_02880): large subunit ribosomal protein L16 [K02878]
  rplQ (H7A72_03015): large subunit ribosomal protein L17 [K02879]
  rplR (H7A72_02925): large subunit ribosomal protein L18 [K02881]
  rplT (H7A72_09210): large subunit ribosomal protein L20 [K02887]
  rplU (H7A72_05460): large subunit ribosomal protein L21 [K02888]
  rplV (H7A72_02870): large subunit ribosomal protein L22 [K02890]
  rplW (H7A72_02855): large subunit ribosomal protein L23 [K02892]
  rplX (H7A72_02900): large subunit ribosomal protein L24 [K02895]
  rpmA (H7A72_05465): large subunit ribosomal protein L27 [K02899]
  rplC (H7A72_02845): large subunit ribosomal protein L3 [K02906]
  rpmD (H7A72_02935): large subunit ribosomal protein L30 [K02907]
  rpmE (H7A72_04160): large subunit ribosomal protein L31 [K02909]
  rpmF (H7A72_04795): large subunit ribosomal protein L32 [K02911]
  rpmG (H7A72_02690): large subunit ribosomal protein L33 [K02913]
  rpmH (H7A72_16530): large subunit ribosomal protein L34 [K02914]
  rpmI (H7A72_09215): large subunit ribosomal protein L35 [K02916]
  rpmJ (H7A72_02990): large subunit ribosomal protein L36 [K02919]
  rplD (H7A72_02850): large subunit ribosomal protein L4 [K02926]
  rplE (H7A72_02905): large subunit ribosomal protein L5 [K02931]
  rplL (H7A72_02760): large subunit ribosomal protein L7/L12 [K02935]
  rplI (H7A72_16325): large subunit ribosomal protein L9 [K02939]
  rpsA (H7A72_08565): small subunit ribosomal protein S1 [K02945]
  rpsK (H7A72_03000): small subunit ribosomal protein S11 [K02948]
  rpsM (H7A72_02995): small subunit ribosomal protein S13 [K02952]
  rpsO (H7A72_10295): small subunit ribosomal protein S15 [K02956]
  rpsP (H7A72_04915): small subunit ribosomal protein S16 [K02959]
  rpsQ (H7A72_02890): small subunit ribosomal protein S17 [K02961]
  rpsS (H7A72_02865): small subunit ribosomal protein S19 [K02965]
  rpsB (H7A72_04995): small subunit ribosomal protein S2 [K02967]
  rpsC (H7A72_02875): small subunit ribosomal protein S3 [K02982]
  rpsD (H7A72_03005): small subunit ribosomal protein S4 [K02986]
  rpsE (H7A72_02930): small subunit ribosomal protein S5 [K02988]
  rpsF (H7A72_16340): small subunit ribosomal protein S6 [K02990]
  rpsG (H7A72_02805): small subunit ribosomal protein S7 [K02992]
  rpsH (H7A72_02915): small subunit ribosomal protein S8 [K02994]
  rpsI (H7A72_03040): small subunit ribosomal protein S9 [K02996]

Name of this pathway: Ribosome - Janibacter sp. YB324
KEGG pathway jay03010
Class: Genetic Information Processing > Translation
